Selenocompound metabolism - Sphingomonas alpina
KEGG pathway spap00450
Organism: Sphingomonas alpina (Prokaryotes > Bacteria > Alphaproteobacteria > Sphingomonas)
The steps and any description are KEGG's general ones. This genome's genes are matched to them by orthology.
Class: Metabolism > Metabolism of other amino acids

## Reactions
Selenate => Adenylyl selenate. ATP + Selenate <=> Diphosphate + Adenylyl selenate (R04929, EC 2.7.7.4). Catalysed by bifunctional enzyme CysN/CysC: cysN (H3Z74_09770); sulfate adenylyltransferase subunit 2: cysD (H3Z74_09765).
L-Selenocystathionine => Selenohomocysteine. L-Selenocystathionine + H2O <=> Selenohomocysteine + Ammonia + Pyruvate (R04941, EC 4.4.1.13). Catalysed by cysteine-S-conjugate beta-lyase: metC (H3Z74_15405); cysteine-S-conjugate beta-lyase: H3Z74_17550.
Selenohomocysteine => L-Selenomethionine. Selenohomocysteine + 5-Methyltetrahydropteroyltri-L-glutamate <=> L-Selenomethionine + Tetrahydropteroyltri-L-glutamate (R09365, EC 2.1.1.13, 2.1.1.14). Catalysed by 5-methyltetrahydrofolate--homocysteine methyltransferase: metH (H3Z74_11475), H3Z74_11480; 5-methyltetrahydropteroyltriglutamate--homocysteine methyltransferase: metE (H3Z74_00670).
L-Selenomethionine => Methaneselenol. L-Selenomethionine + H2O <=> Methaneselenol + Ammonia + 2-Oxobutanoate (R04770, EC 4.4.1.11). Catalysed by methionine-gamma-lyase: H3Z74_22555.
L-Selenomethionine => Selenomethionyl-tRNA(Met). ATP + L-Selenomethionine + tRNA(Met) <=> AMP + Diphosphate + Selenomethionyl-tRNA(Met) (R04773, EC 6.1.1.10). Catalysed by methionyl-tRNA synthetase: H3Z74_09135.
Selenite => Hydrogen selenide. Hydrogen selenide + 3 NADP+ + 3 H2O <=> Selenite + 3 NADPH + 5 H+ (R03596, EC 1.8.1.9). Catalysed by thioredoxin reductase (NADPH): trxB (H3Z74_07215), H3Z74_07580, H3Z74_09785.
Methylselenic acid => Methaneselenol. 2 NADPH + 2 H+ + Methylselenic acid <=> 2 NADP+ + 2 H2O + Methaneselenol (R09372, EC 1.8.1.9). Catalysed by thioredoxin reductase (NADPH): trxB, H3Z74_07580, H3Z74_09785.
